One subsystem of AGORA2 Anaeroplasma bactoclasticum ATCC 27112, a genome-scale metabolic model of Anaeroplasma bactoclasticum ATCC 27112, version 2.01: 7 reactions and 6 genes.

- 5-amino-1-(5-phospho-D-ribosyl)imidazole-4-carboxylate + H+ -> 5-amino-1-(5-phospho-D-ribosyl)imidazole + CO2 in the cytosol. 5aizc decarboxylase (EC 4.1.1.21), encoded by (Anaeroplasma_bactoclasticum_ATCC_27112__.RAST.CDS.1677 and Anaeroplasma_bactoclasticum_ATCC_27112__.RAST.CDS.172) or Anaeroplasma_bactoclasticum_ATCC_27112__.RAST.CDS.172 or Anaeroplasma_bactoclasticum_ATCC_27112__.RAST.CDS.1677. MetaNetX MNXR81638.
- 2-deoxyadenosine + phosphate <-> 2-Deoxy-D-ribose 1-phosphate + Adenine in the cytosol. Purine-Nucleoside Phosphorylase (Deoxyadenosine) (EC 2.4.2.1), encoded by Anaeroplasma_bactoclasticum_ATCC_27112__.RAST.CDS.974 or Anaeroplasma_bactoclasticum_ATCC_27112__.RAST.CDS.449. Rhea 27745; KEGG R02557; MetaNetX MNXR103344.
- Deoxyguanosine + phosphate <-> 2-Deoxy-D-ribose 1-phosphate + Guanine in the cytosol. Purine-Nucleoside Phosphorylase (Deoxyguanosine) (EC 2.4.2.1, 2.4.2.4), encoded by Anaeroplasma_bactoclasticum_ATCC_27112__.RAST.CDS.974 or Anaeroplasma_bactoclasticum_ATCC_27112__.RAST.CDS.449. Rhea 27741; KEGG R01969; MetaNetX MNXR103346.
- Deoxyinosine + phosphate <-> 2-Deoxy-D-ribose 1-phosphate + Hypoxanthine in the cytosol. Purine-Nucleoside Phosphorylase (Deoxyinosine) (EC 2.4.2.1, 2.4.2.4), encoded by Anaeroplasma_bactoclasticum_ATCC_27112__.RAST.CDS.974 or Anaeroplasma_bactoclasticum_ATCC_27112__.RAST.CDS.449. Rhea 27753; KEGG R02748; MetaNetX MNXR103348.
- Inosine + phosphate <-> Hypoxanthine + alpha-D-Ribose 1-phosphate in the cytosol. Purine-Nucleoside Phosphorylase (Inosine) (EC 2.4.2.1, 2.4.2.15), encoded by Anaeroplasma_bactoclasticum_ATCC_27112__.RAST.CDS.449 or Anaeroplasma_bactoclasticum_ATCC_27112__.RAST.CDS.974. Rhea 27649; KEGG R01863; MetaNetX MNXR103347.
- Guanosine + phosphate <-> Guanine + alpha-D-Ribose 1-phosphate in the cytosol. Purine-Nucleoside Phosphorylase (Guanosine) (EC 2.4.2.1, 2.4.2.15), encoded by Anaeroplasma_bactoclasticum_ATCC_27112__.RAST.CDS.974 or Anaeroplasma_bactoclasticum_ATCC_27112__.RAST.CDS.449. Rhea 13236; KEGG R02147; MetaNetX MNXR103345.
- Diphosphate + Xanthosine 5-phosphate <-> 5-Phospho-alpha-D-ribose 1-diphosphate + Xanthine in the cytosol. Xanthine phosphoribosyltransferase, reversible (EC 2.4.2.22, 2.4.2.8), encoded by Anaeroplasma_bactoclasticum_ATCC_27112__.RAST.CDS.1387 or Anaeroplasma_bactoclasticum_ATCC_27112__.RAST.CDS.1730. MetaNetX MNXR70076.

Subsystem: Purine catabolism